EMBL GEMs Symbiobacterium thermophilum IAM 14863 IAM14863: Glutamate metabolism
Organism: Symbiobacterium thermophilum IAM 14863 IAM14863
3 reactions and 3 genes.
The model file names no subsystems; reactions are grouped by the subsystem or pathway that their identifiers have in BiGG, VMH, KEGG or MetaCyc, so a group may be only a fragment of its pathway.

1. Glutamine synthetase (GLNS), EC 6.3.1.2
   ATP + L-Glutamate + Ammonium → ADP + L-Glutamine + H+ + Phosphate  (cytosol)
   Genes: WP_011194333.1

2. Glutamate dehydrogenase  NAD (GLUDxi), EC 1.4.1.4
   L-Glutamate + H2O + NAD+ → 2-Oxoglutarate + H+ + NADH + Ammonium  (cytosol)
   Genes: WP_011195327.1 or WP_043714200.1

3. Glutamate dehydrogenase (NADP) (GLUDy), EC 1.4.1.4
   L-Glutamate + H2O + NADP+ ⇌ 2-Oxoglutarate + H+ + NADPH + Ammonium  (cytosol)
   Genes: WP_011195327.1

Genes: WP_011194333.1, WP_011195327.1, WP_043714200.1